RNA polymerase - Pseudoxanthomonas koreensis
KEGG pathway pkq03020
Organism: Pseudoxanthomonas koreensis (Prokaryotes > Bacteria > other Gammaproteobacteria > Pseudoxanthomonas)
Genes are placed on KEGG's reference pathway by orthology. The organism may not use every step.
Only part of this genome's gene assignments is listed here.
Class: Genetic Information Processing > Transcription

## Genes
rpoB (ACEJ41_03220): DNA-directed RNA polymerase subunit beta [K03043; EC 2.7.7.6]
rpoC (ACEJ41_03225): DNA-directed RNA polymerase subunit beta' [K03046; EC 2.7.7.6]
rpoZ (ACEJ41_02715): DNA-directed RNA polymerase subunit omega [K03060; EC 2.7.7.6]
